One subsystem of KBase model GCF_000830985.1, a genome-scale metabolic model of Marinobacter similis: 3 reactions and 5 genes.
The model file names no subsystems; reactions are grouped by the subsystem or pathway that their identifiers have in BiGG, VMH, KEGG or MetaCyc, so a group may be only a fragment of its pathway.

1. ATP:D-tagatose-6-phosphate 1-phosphotransferase, EC 2.7.1.11, 2.7.1.144, 2.7.1.56
   ATP + D-Tagatose 6-phosphate <=> ADP + H+ + D-Tagatose 1,6-biphosphate  (cytosol)
   Genes: AU14_RS08700

2. UDPglucose 4-epimerase, EC 5.1.3.2
   UDP-glucose <=> UDP-galactose  (cytosol)
   Genes: AU14_RS12335 and AU14_RS01065 and AU14_RS00635

3. UDP-D-galactopyranose furanomutase, EC 5.4.99.9
   UDP-galactose <=> UDP-D-galacto-1,4-furanose  (cytosol)
   Genes: AU14_RS12190

Genes: AU14_RS08700, AU14_RS12335, AU14_RS01065, AU14_RS00635, AU14_RS12190

Subsystem: Galactose metabolism